Organism: Solanum lycopersicum
Source: MapMan bin assignment (MapMan store resource 539)

Genes assigned to this bin (2):
- LOC101246993 (65-kDa microtubule-associated protein 3)
- LOC101245028 (65-kDa microtubule-associated protein 3-like)

MapMan bin: Cell division > cytokinesis > phragmoplast microtubule organization > microtubule-associated protein (MAP65-3)
Identifier: 13.4.3.5
Parent bin: Cell division > cytokinesis > phragmoplast microtubule organization
